DTDP-L-rhamnose biosynthesis in Cognatiyoonia sediminum

Class: Carbohydrate biosynthesis. Proteins placed by automatic annotation (unreviewed entries).

Member: dTDP-4-dehydrorhamnose 3,5-epimerase (EC 5.1.3.13). Genes: SAMN05444003_2380 (A0A1M5QXW7)
  dTDP-4-dehydro-6-deoxy-alpha-D-glucose = dTDP-4-dehydro-beta-L-rhamnose [RHEA:16969]
Member: dTDP-4-dehydrorhamnose reductase (EC 1.1.1.133). Genes: SAMN05444003_2378 (A0A1M5QX87)
  dTDP-beta-L-rhamnose + NADP(+) = dTDP-4-dehydro-beta-L-rhamnose + NADPH + H(+) [RHEA:21796]
